A KEGG organism pathway
Organism: Lactococcus formosensis (Prokaryotes > Bacteria > Bacilli > Lactococcus)
Genes are placed on KEGG's reference pathway by orthology. The organism may not use every step.
Only part of this genome's gene assignments is listed here.

Reaction sequence 1
Step 1: D-Glucose 1-phosphate => dTDP-glucose. dTTP + D-Glucose 1-phosphate <=> Diphosphate + dTDP-glucose (R02328, EC 2.7.7.24). Catalysed by glucose-1-phosphate thymidylyltransferase: rfbA (LMK00_00515).
Step 2: dTDP-glucose => dTDP-4-oxo-6-deoxy-D-glucose. dTDP-glucose <=> dTDP-4-oxo-6-deoxy-D-glucose + H2O (R06513, EC 4.2.1.46). Catalysed by dTDP-glucose 4,6-dehydratase: rfbB (LMK00_00530).
Step 3: dTDP-4-oxo-6-deoxy-D-glucose <=> dTDP-4-dehydro-beta-L-rhamnose (R06514, EC 5.1.3.13). Catalysed by dTDP-4-dehydrorhamnose 3,5-epimerase: LMK00_00520.
Step 4: dTDP-4-dehydro-beta-L-rhamnose => dTDP-L-rhamnose. dTDP-L-rhamnose + NADP+ <=> dTDP-4-dehydro-beta-L-rhamnose + NADPH + H+ (R02777, EC 1.1.1.133). Catalysed by dTDP-4-dehydrorhamnose reductase: rfbD (LMK00_00535), rfbD (LMK00_00810).

The pathway described above: Polyketide sugar unit biosynthesis - Lactococcus formosensis
KEGG pathway lfo00523
Class: Metabolism > Metabolism of terpenoids and polyketides

Modules complete in this genome
* dTDP-L-Rha biosynthesis, Glc-1P => dTDP-L-Rha (M00793)
